Pathway: Secondary bile acid biosynthesis - Paracoccus tegillarcae
KEGG pathway paro00121
Organism: Paracoccus tegillarcae (Prokaryotes > Bacteria > Alphaproteobacteria > Paracoccus)
Projected from a reference pathway through KEGG orthologs, so not all of it need apply to this organism.
Class: Metabolism > Lipid metabolism

The secondary bile acids are derived from the primary bile acids by the enzymatic action of intestinal bacteria through the process of deconjugation and dehydroxylation. The secondary bile acids in humans include deoxycholic acid and lithocholic acid, formed from the 7alpha-dehydroxylation of cholic acid and chenodeoxycholic acid, respectively.

Genes
* CUV01_13510: oxidoreductase [K00076; EC 1.1.1.159]
